Organism: Microvirga tunisiensis. Proteins placed by automatic annotation (unreviewed entries).

Member: phenylacetate--CoA ligase (EC 6.2.1.30). Genes: paaF (FS320_14465, A0A5N7MQX7)
  2-phenylacetate + ATP + CoA = phenylacetyl-CoA + AMP + diphosphate [RHEA:20956]

Pathway: phenylacetate degradation (aromatic compound metabolism) in Microvirga tunisiensis.
